A KEGG organism pathway
Organism: Methanosarcina mazei C16 (Prokaryotes > Archaea > Methanobacteriota > Methanosarcina)
The steps and any description are KEGG's general ones. This genome's genes are matched to them by orthology.

Genes:
MSMAC_1630: exosome complex RNA-binding protein Csl4 [K07573]
MSMAC_1026: putative exosome complex RNA-binding protein 1 [K03679]
MSMAC_1028: putative exosome complex exonuclease 2 [K12589]
MSMAC_1027: Ribonuclease PH [K11600]
MSMAC_1235: Enolase [K01689; EC 4.2.1.11]
MSMAC_0746: 3'-to-5' exoribonuclease RNase R [K12573; EC 3.1.13.1]
MSMAC_0574: Cold-shock DEAD-box protein A [K05592; EC 5.6.2.7]
MSMAC_2308: Cold-shock DEAD-box protein A [K05592; EC 5.6.2.7]
MSMAC_0103: ATP-dependent DNA helicase RecQ [K03654; EC 5.6.2.4]
MSMAC_1520: Putative Zn-dependent hydrolase in polyisoprenoid biosynthetic cluster [K12574; EC 3.1.-.-]
MSMAC_2258: Chaperone protein DnaK [K04043]
MSMAC_3301: Chaperone protein [K04043]
MSMAC_1547: Heat shock protein 60 family chaperone GroEL [K04077; EC 5.6.1.7]
MSMAC_3330: Polyphosphate kinase [K00937; EC 2.7.4.1]

The pathway described above: RNA degradation - Methanosarcina mazei C16
KEGG pathway mmac03018
Class: Genetic Information Processing > Folding, sorting and degradation
